Thiamine biosynthesis in Endomicrobium proavitum Rsa215

Genome GCF_001027545.1 (Other_Bacteria); 5 of 11 orthologous groups present.

- ThiC, 4-amino-2-methyl-5-hydroxymethylpyrimidine (HMP) synthase ThiC (COG0422; EC 4.1.99.17): Epro_RS05965 (WP_052571179.1, 421 aa)
- ThiE, Thiamine monophosphate synthase (COG0352; EC 2.5.1.3): Epro_RS02625 (WP_052570315.1, 230 aa)
- ThiH, 2-iminoacetate synthase ThiH (COG1060; EC 4.1.99.19): Epro_RS03760 (WP_052570654.1, 461 aa)
- ThiL, Thiamine monophosphate kinase (COG0611; EC 2.7.4.16): Epro_RS00270 (WP_052569524.1, 327 aa)
- ThiM, Hydroxyethylthiazole kinase (COG2145; EC 2.7.1.50): Epro_RS02630 (WP_202812883.1, 273 aa)
Not found in this genome: ThiD (COG0351), ThiS (COG2104), ThiI (COG0301), ThiG (COG2022), ThiN (COG1564), ThiR (COG1992)
